Rcan1
Organism: Rattus norvegicus (translated from human by orthology)
Evidence: text mining, prediction, high-throughput screens or automatic expansion of pathway diagrams; not curated as such by hand
Identifier: Q6IN33
Protein name: Calcipressin-1

Text-mined or predicted regulation:
1. A6JJR8 acts on Rcan1 [NetworKIN; PMID 17570479]
2. Cdk2 acts on Rcan1 [NetworKIN; PMID 17570479]
3. A6KMK2 induces transcription of Rcan1 [ExTRI; PMID 21606195]
4. Atf6 (Cyclic AMP-dependent transcription factor ATF-6 alpha) induces transcription of Rcan1 [GEREDB; PMID 18319259]
5. Esr1 regulates transcription of Rcan1 [HTRIdb, PAZAR, DoRothEA confidence D; PMID 18414489]
6. Foxp1 (Forkhead box protein P1) induces transcription of Rcan1 [ExTRI; PMID 21606195]
7. Gata2 (Endothelial transcription factor GATA-2) induces transcription of Rcan1 [GEREDB, PAZAR, DoRothEA confidence D; PMID 15448146]
8. Hnf4a induces transcription of Rcan1 [ExTRI, HOCOMOCO, JASPAR, PAZAR, ReMap, DoRothEA confidence B; PMID 21298017]
9. Nfatc4 (Nuclear factor of activated T-cells, cytoplasmic 4) induces transcription of Rcan1 [ExTRI; PMID 21606195]
10. Transcription factors without a cited paper, each regulates transcription of Rcan1: A0A0G2JXN7, A0A8I6AKC1, A6HTZ6, A6IUK8, Arid2, Atf4, Clock, Foxm1, Hnf4g, Irf1, Irf2, Meis1, Pgr, Runx3, Sox10 [ReMap, DoRothEA confidence D]; A0A8I5ZMQ8, A6IHU9, Ets1, Fos, Foxa1, Gata3, Tfap2c [PAZAR, DoRothEA confidence D]; A0A8I5ZW83 [JASPAR, ReMap, DoRothEA confidence C]; Atf3, Sox13 [ARACNe-GTEx, ReMap, DoRothEA confidence C]; Jund [ENCODE-proximal]; Mitf [HOCOMOCO, PAZAR, DoRothEA confidence C]; Spi1 [ENCODE-proximal, JASPAR, PAZAR, ReMap, DoRothEA confidence B]; Yy1 [ENCODE-proximal, ReMap, DoRothEA confidence D]
11. Phosphorylation at Ser112 by Cdk2 [KEA; PMID 17570479]